# Pantothenate and CoA biosynthesis - Dechloromonas sp. HYN0024
KEGG pathway dey00770
Organism: Dechloromonas sp. HYN0024 (Prokaryotes > Bacteria > Betaproteobacteria > Dechloromonas)
Derived from the reference map by orthology, which does not show that the pathway is active here.
Class: Metabolism > Metabolism of cofactors and vitamins

[Coenzyme A biosynthesis, pantothenate => CoA (module M00120, complete in this genome)]
1) Pantothenate => D-4'-Phosphopantothenate. ATP + Pantothenate <=> ADP + D-4'-Phosphopantothenate (R03018, EC 2.7.1.33). Catalysed by type III pantothenate kinase: HYN24_13910.
2) D-4'-Phosphopantothenate => (R)-4'-Phosphopantothenoyl-L-cysteine. CTP + D-4'-Phosphopantothenate + L-Cysteine <=> CMP + Diphosphate + (R)-4'-Phosphopantothenoyl-L-cysteine (R04231, EC 6.3.2.5). Catalysed by phosphopantothenoylcysteine decarboxylase / phosphopantothenate---cysteine ligase: coaBC (HYN24_04325).
3) (R)-4'-Phosphopantothenoyl-L-cysteine => Pantetheine 4'-phosphate. (R)-4'-Phosphopantothenoyl-L-cysteine <=> Pantetheine 4'-phosphate + CO2 (R03269, EC 4.1.1.36). Catalysed by phosphopantothenoylcysteine decarboxylase / phosphopantothenate---cysteine ligase: coaBC.
4) Pantetheine 4'-phosphate <=> Dephospho-CoA. ATP + Pantetheine 4'-phosphate <=> Diphosphate + Dephospho-CoA (R03035, EC 2.7.7.3). Catalysed by pantetheine-phosphate adenylyltransferase: HYN24_13715.
5) Dephospho-CoA => CoA. ATP + Dephospho-CoA <=> ADP + CoA (R00130, EC 2.7.1.24). Catalysed by dephospho-CoA kinase: HYN24_13645.

[Pantothenate biosynthesis, valine/L-aspartate => pantothenate (module M00119, partly present)]
1) L-Valine <=> 3-Methyl-2-oxobutanoic acid. L-Valine + 2-Oxoglutarate <=> 3-Methyl-2-oxobutanoic acid + L-Glutamate (R01214, EC 2.6.1.42). Catalysed by branched-chain amino acid aminotransferase: HYN24_11885.
2) 3-Methyl-2-oxobutanoic acid => 2-Dehydropantoate. 5,10-Methylenetetrahydrofolate + 3-Methyl-2-oxobutanoic acid + H2O <=> Tetrahydrofolate + 2-Dehydropantoate (R01226, EC 2.1.2.11). Catalysed by 3-methyl-2-oxobutanoate hydroxymethyltransferase: panB (HYN24_04120).
3) 2-Dehydropantoate <=> (R)-Pantoate. Reaction R02472. No gene is listed for this step.
4) New starting compound: L-Aspartate => beta-Alanine. L-Aspartate <=> beta-Alanine + CO2 (R00489, EC 4.1.1.11). Catalysed by aspartate 1-decarboxylase: HYN24_04110.
5) (R)-Pantoate + beta-Alanine => Pantothenate. ATP + (R)-Pantoate + beta-Alanine <=> AMP + Diphosphate + Pantothenate (R02473, EC 6.3.2.1). Catalysed by pantoate--beta-alanine ligase: HYN24_04115.

[Further reactions]
- CoA + Apo-[acyl-carrier protein] => Acyl-carrier protein + Adenosine 3',5'-bisphosphate. CoA + Apo-[acyl-carrier protein] <=> Adenosine 3',5'-bisphosphate + Acyl-carrier protein (R01625, EC 2.7.8.7, 2.7.8.-). Catalysed by holo-[acyl-carrier protein] synthase: HYN24_07205; 4'-phosphopantetheinyl transferase: HYN24_00875.
- Pyruvate => (S)-2-Acetolactate. (S)-2-Acetolactate + CO2 <=> 2 Pyruvate (R00226, EC 2.2.1.6). Catalysed by acetolactate synthase I/II/III large subunit: ilvB (HYN24_04695), HYN24_09310; acetolactate synthase I/III small subunit: HYN24_04700, HYN24_09315.
- (S)-2-Acetolactate => (R)-2,3-Dihydroxy-3-methylbutanoate. (R)-2,3-Dihydroxy-3-methylbutanoate + NADP+ <=> (S)-2-Acetolactate + NADPH + H+ (R04439, EC 1.1.1.86). Catalysed by ketol-acid reductoisomerase: HYN24_04705.
- (R)-2,3-Dihydroxy-3-methylbutanoate => 3-Methyl-2-oxobutanoic acid. (R)-2,3-Dihydroxy-3-methylbutanoate <=> 3-Methyl-2-oxobutanoic acid + H2O (R04441, EC 4.2.1.9). Catalysed by dihydroxy-acid dehydratase: HYN24_01490.
- Pantetheine => Pantetheine 4'-phosphate. ATP + Pantetheine <=> ADP + Pantetheine 4'-phosphate (R02971, EC 2.7.1.33). Catalysed by type III pantothenate kinase: HYN24_13910.
- N-((R)-Pantothenoyl)-L-cysteine => (R)-4'-Phosphopantothenoyl-L-cysteine. ATP + N-((R)-Pantothenoyl)-L-cysteine <=> ADP + (R)-4'-Phosphopantothenoyl-L-cysteine (R04391, EC 2.7.1.33). Catalysed by type III pantothenate kinase: HYN24_13910.

[Modules complete in this genome]
- Valine/isoleucine biosynthesis, pyruvate => valine / 2-oxobutanoate => isoleucine (M00019)
- Coenzyme A biosynthesis, pantothenate => CoA (M00120)
